L-homocysteine biosynthesis in Rubripirellula tenax

Class: Amino-acid biosynthesis. Proteins placed by automatic annotation (unreviewed entries).

Sub-pathway: L-homocysteine from S-adenosyl-L-homocysteine
Step 1 of 1: adenosylhomocysteinase (EC 3.13.2.1). Genes: ahcY (Poly51_03220, A0A5C6FF60)
  S-adenosyl-L-homocysteine + H2O = L-homocysteine + adenosine [RHEA:21708]
